Porphyrin metabolism - Herbaspirillum rubrisubalbicans
KEGG pathway hrb00860
Organism: Herbaspirillum rubrisubalbicans (Prokaryotes > Bacteria > Betaproteobacteria > Herbaspirillum)
Genes are placed on KEGG's reference pathway by orthology. The organism may not use every step.
Class: Metabolism > Metabolism of cofactors and vitamins

Porphyrins are a group of chemical compounds with the backbone ring structure consisting of four linked pyrrole units. Metal complexes of porphyrins, as well as those of corrinoids with the one-carbon shorter ring structure, play important biological roles. They include iron-containing heme, magnesium-containing chlorophyll, nickel-containing coenzyme F430 and cobalt-containing cobamide (such as vitamin B12 coenzyme) as shown in this map.

Heme biosynthesis, plants and bacteria, glutamate => heme (module M00121, complete in this genome):
1) L-Glutamate => L-Glutamyl-tRNA(Glu). tRNA(Glu) + L-Glutamate + ATP <=> L-Glutamyl-tRNA(Glu) + Diphosphate + AMP (R05578, EC 6.1.1.17). Catalysed by glutamyl-tRNA synthetase: gltX (Hrubri_3097).
2) L-Glutamyl-tRNA(Glu) => (S)-4-Amino-5-oxopentanoate. L-Glutamyl-tRNA(Glu) + NADPH + H+ <=> (S)-4-Amino-5-oxopentanoate + tRNA(Glu) + NADP+ (R04109, EC 1.2.1.70). Catalysed by glutamyl-tRNA reductase: hemA (Hrubri_4198).
3) (S)-4-Amino-5-oxopentanoate => 5-Aminolevulinate. 5-Aminolevulinate <=> (S)-4-Amino-5-oxopentanoate (R02272, EC 5.4.3.8). Catalysed by glutamate-1-semialdehyde 2,1-aminomutase: hemL (Hrubri_3805).
4) 5-Aminolevulinate => Porphobilinogen. 2 5-Aminolevulinate <=> Porphobilinogen + 2 H2O (R00036, EC 4.2.1.24). Catalysed by porphobilinogen synthase: hemB (Hrubri_0165).
5) Porphobilinogen => Hydroxymethylbilane. 4 Porphobilinogen + H2O <=> Hydroxymethylbilane + 4 Ammonia (R00084, EC 2.5.1.61). Catalysed by hydroxymethylbilane synthase: hemC (Hrubri_2947).
6) Hydroxymethylbilane => Uroporphyrinogen III. Hydroxymethylbilane <=> Uroporphyrinogen III + H2O (R03165, EC 4.2.1.75). Catalysed by uroporphyrinogen-III synthase: hemD (Hrubri_2946).
7) Uroporphyrinogen III => Coproporphyrinogen III. Uroporphyrinogen III <=> Coproporphyrinogen III + 4 CO2 (R03197, EC 4.1.1.37). Catalysed by uroporphyrinogen decarboxylase: hemE (Hrubri_4285).
8) Coproporphyrinogen III => Protoporphyrinogen IX. Coproporphyrinogen III + Oxygen <=> Protoporphyrinogen IX + 2 CO2 + 2 H2O (R03220, EC 1.3.3.3). Catalysed by coproporphyrinogen III oxidase: hemF (Hrubri_3525). Alternatively: Coproporphyrinogen III + 2 S-Adenosyl-L-methionine <=> Protoporphyrinogen IX + 2 CO2 + 2 L-Methionine + 2 5'-Deoxyadenosine (R06895, EC 1.3.98.3). Catalysed by oxygen-independent coproporphyrinogen III oxidase: hemN (Hrubri_3220).
9) Protoporphyrinogen IX => Protoporphyrin. Protoporphyrinogen IX + 3 Acceptor <=> Protoporphyrin + 3 Reduced acceptor (R12605, EC 1.3.99.-). Catalysed by protoporphyrinogen IX oxidase: Hrubri_0560.
10) Protoporphyrin => Heme. Protoporphyrin + Fe2+ <=> Heme + 2 H+ (R00310, EC 4.98.1.1). Catalysed by protoporphyrin/coproporphyrin ferrochelatase: hemH (Hrubri_0582).

Cobalamin biosynthesis, cobyrinate a,c-diamide => cobalamin (module M00122, complete in this genome):
1) Cob(II)yrinate a,c diamide => Adenosyl cobyrinate a,c diamide. 2 ATP + 2 Cob(II)yrinate a,c diamide + [Reduced NADPH---hemoprotein reductase] <=> 2 Triphosphate + 2 Adenosyl cobyrinate a,c diamide + [Oxidized NADPH---hemoprotein reductase] (R12184, EC 2.5.1.17). Catalysed by cob(I)alamin adenosyltransferase: Hrubri_3793; cob(I)alamin adenosyltransferase: cobA (Hrubri_2736).
2) Adenosyl cobyrinate a,c diamide => Adenosyl cobyrinate hexaamide. Adenosyl cobyrinate a,c diamide + 4 L-Glutamine + 4 ATP + 4 H2O <=> Adenosyl cobyrinate hexaamide + 4 L-Glutamate + 4 Orthophosphate + 4 ADP (R05225, EC 6.3.5.10). Catalysed by adenosylcobyric acid synthase: cobQ (Hrubri_2730).
3) Adenosyl cobyrinate hexaamide => Adenosyl cobinamide. ATP + Adenosyl cobyrinate hexaamide + (R)-1-Aminopropan-2-ol <=> ADP + Orthophosphate + Adenosyl cobinamide (R07302, EC 6.3.1.10). Catalysed by cobalamin biosynthesis protein CobC: cobC (Hrubri_2731); adenosylcobinamide-phosphate synthase: cobD (Hrubri_1359), cobD (Hrubri_2732).
4) Adenosyl cobinamide => Adenosyl cobinamide phosphate. Adenosyl cobinamide + ATP <=> Adenosyl cobinamide phosphate + ADP (R05221, EC 2.7.1.156). Catalysed by adenosylcobinamide kinase / adenosylcobinamide-phosphate guanylyltransferase: cobP (Hrubri_2733). Alternatively: Adenosyl cobinamide + GTP <=> Adenosyl cobinamide phosphate + GDP (R06558, EC 2.7.1.156). Catalysed by adenosylcobinamide kinase / adenosylcobinamide-phosphate guanylyltransferase: cobP.
- Alternative to steps 3-4: Adenosyl cobyrinate hexaamide => Adenosyl cobinamide phosphate. Adenosyl cobyrinate hexaamide + D-1-Aminopropan-2-ol O-phosphate + ATP <=> Adenosyl cobinamide phosphate + ADP + Orthophosphate (R06529, EC 6.3.1.10). Catalysed by cobalamin biosynthesis protein CobC: cobC; adenosylcobinamide-phosphate synthase: cobD.
5) Adenosyl cobinamide phosphate => Adenosine-GDP-cobinamide. Adenosyl cobinamide phosphate + GTP <=> Adenosine-GDP-cobinamide + Diphosphate (R05222, EC 2.7.7.62). Catalysed by adenosylcobinamide kinase / adenosylcobinamide-phosphate guanylyltransferase: cobP.
6) New starting compound: Dimethylbenzimidazole => N1-(5-Phospho-alpha-D-ribosyl)-5,6-dimethylbenzimidazole. Nicotinate D-ribonucleotide + Dimethylbenzimidazole <=> Nicotinate + N1-(5-Phospho-alpha-D-ribosyl)-5,6-dimethylbenzimidazole + H+ (R04148, EC 2.4.2.21). Catalysed by nicotinate-nucleotide--dimethylbenzimidazole phosphoribosyltransferase: cobT (Hrubri_1835).
7) N1-(5-Phospho-alpha-D-ribosyl)-5,6-dimethylbenzimidazole => alpha-Ribazole. N1-(5-Phospho-alpha-D-ribosyl)-5,6-dimethylbenzimidazole + H2O <=> alpha-Ribazole + Orthophosphate (R04594, EC 3.1.3.73). Catalysed by alpha-ribazole phosphatase: gpmB (Hrubri_1837).
8) Adenosine-GDP-cobinamide + alpha-Ribazole => Cobamide coenzyme. Cobamide coenzyme + GMP <=> Adenosine-GDP-cobinamide + alpha-Ribazole (R05223, EC 2.7.8.26). Catalysed by adenosylcobinamide-GDP ribazoletransferase: cobS (Hrubri_1836).

Cobalamin biosynthesis, anaerobic, uroporphyrinogen III => sirohydrochlorin => cobyrinate a,c-diamide (module M00924, partly present):
1) Uroporphyrinogen III => Precorrin 2. 2 S-Adenosyl-L-methionine + Uroporphyrinogen III <=> 2 S-Adenosyl-L-homocysteine + Precorrin 2 (R03194, EC 2.1.1.107). Catalysed by uroporphyrin-III C-methyltransferase: cysG (Hrubri_3123); uroporphyrin-III C-methyltransferase: hemX (Hrubri_2945).
2) Precorrin 2 => Sirohydrochlorin. Reaction R03947. No gene is listed for this step.
3) Sirohydrochlorin => Cobalt-sirohydrochlorin. Sirohydrochlorin + Cobalt ion <=> Cobalt-sirohydrochlorin + 2 H+ (R05807, EC 4.99.1.3). Catalysed by sirohydrochlorin cobaltochelatase: Hrubri_3124.
4) Cobalt-sirohydrochlorin => Cobalt-factor III. Cobalt-sirohydrochlorin + S-Adenosyl-L-methionine <=> Cobalt-factor III + S-Adenosyl-L-homocysteine (R05808, EC 2.1.1.151). Catalysed by precorrin-2/cobalt-factor-2 C20-methyltransferase: cbiL (Hrubri_2741).
5) Cobalt-factor III => Cobalt-precorrin 4. Reaction R11580. No gene is listed for this step.
6) Cobalt-precorrin 4 => Cobalt-precorrin 5A. Cobalt-precorrin 4 + S-Adenosyl-L-methionine <=> Cobalt-precorrin 5A + S-Adenosyl-L-homocysteine (R05810, EC 2.1.1.271). Catalysed by precorrin-4/cobalt-precorrin-4 C11-methyltransferase: cbiF (Hrubri_2740).
7) Cobalt-precorrin 5A => Cobalt-precorrin 5B. Cobalt-precorrin 5A + H2O <=> Cobalt-precorrin 5B + Acetaldehyde (R07772, EC 3.7.1.12). Catalysed by cobalt-precorrin 5A hydrolase: cbiG (Hrubri_2739).
8) Cobalt-precorrin 5B => Cobalt-precorrin 6. Cobalt-precorrin 5B + S-Adenosyl-L-methionine <=> Cobalt-precorrin 6 + S-Adenosyl-L-homocysteine (R07773, EC 2.1.1.195). Catalysed by cobalt-precorrin-5B (C1)-methyltransferase: cbiD (Hrubri_2742).
9) Cobalt-precorrin 6 => Cobalt-dihydro-precorrin 6. Reaction R05812. No gene is listed for this step.
10) Cobalt-dihydro-precorrin 6 => Cobalt-precorrin 7. Reaction R07774. No gene is listed for this step.
11) Cobalt-precorrin 7 => Cobalt-precorrin 8. Cobalt-precorrin 7 + S-Adenosyl-L-methionine <=> Cobalt-precorrin 8 + S-Adenosyl-L-homocysteine (R07775, EC 2.1.1.289). Catalysed by cobalt-precorrin-7 (C5)-methyltransferase: cobL (Hrubri_2744).
12) Cobalt-precorrin 8 <=> Cobyrinate (R05814, EC 5.4.99.60). Catalysed by precorrin-8X/cobalt-precorrin-8 methylmutase: cobH (Hrubri_2743).
13) Cobyrinate => Cob(II)yrinate a,c diamide. Cobyrinate + 2 L-Glutamine + 2 ATP + 2 H2O <=> Cob(II)yrinate a,c diamide + 2 L-Glutamate + 2 ADP + 2 Orthophosphate (R05815, EC 6.3.5.11). Catalysed by cobyrinic acid a,c-diamide synthase: cobB (Hrubri_2735).

Further reactions:
- Precorrin 2 => Precorrin 3A. S-Adenosyl-L-methionine + Precorrin 2 <=> S-Adenosyl-L-homocysteine + Precorrin 3A + H+ (R03948, EC 2.1.1.130). Catalysed by precorrin-2/cobalt-factor-2 C20-methyltransferase: cbiL.
- Precorrin 4 => Precorrin 5. S-Adenosyl-L-methionine + Precorrin 4 <=> S-Adenosyl-L-homocysteine + Precorrin 5 (R05181, EC 2.1.1.133). Catalysed by precorrin-4/cobalt-precorrin-4 C11-methyltransferase: cbiF.
- Precorrin 8X <=> Hydrogenobyrinate (R05177, EC 5.4.99.61). Catalysed by precorrin-8X/cobalt-precorrin-8 methylmutase: cobH.
- Hydrogenobyrinate => Hydrogenobyrinate a,c diamide. Hydrogenobyrinate + 2 L-Glutamine + 2 ATP + 2 H2O <=> Hydrogenobyrinate a,c diamide + 2 Orthophosphate + 2 L-Glutamate + 2 ADP (R05224, EC 6.3.5.9). Catalysed by cobyrinic acid a,c-diamide synthase: cobB.
- Hydrogenobyrinate a,c diamide => Cob(II)yrinate a,c diamide. Hydrogenobyrinate a,c diamide + Cobalt ion + ATP + H2O <=> Cob(II)yrinate a,c diamide + Orthophosphate + ADP + H+ (R05227, EC 6.6.1.2). Catalysed by cobaltochelatase CobN: cobN (Hrubri_2746).
- Coproporphyrin III => Fe-coproporphyrin III. Fe-coproporphyrin III + 2 H+ <=> Coproporphyrin III + Fe2+ (R11329, EC 4.99.1.9). Catalysed by protoporphyrin/coproporphyrin ferrochelatase: hemH.
- Cob(I)yrinate a,c diamide => Adenosyl cobyrinate a,c diamide. Cob(I)yrinate a,c diamide + ATP <=> Adenosyl cobyrinate a,c diamide + Triphosphate (R05220, EC 2.5.1.17). Catalysed by cob(I)alamin adenosyltransferase: Hrubri_3793; cob(I)alamin adenosyltransferase: cobA.
- Uroporphyrinogen I => Coproporphyrinogen I. Uroporphyrinogen I <=> Coproporphyrinogen I + 4 CO2 (R04972, EC 4.1.1.37). Catalysed by uroporphyrinogen decarboxylase: hemE.
- Protoporphyrin => Magnesium protoporphyrin. ATP + Protoporphyrin + Magnesium cation + H2O <=> ADP + Orthophosphate + Magnesium protoporphyrin + 2 H+ (R03877, EC 6.6.1.1). Catalysed by magnesium chelatase subunit D: chlI (Hrubri_2745).
- Fe2+ => Fe3+. Oxygen + 4 Fe2+ + 4 H+ <=> 4 Fe3+ + 2 H2O (R00078, EC 1.16.3.1). Catalysed by bacterioferritin: bfr (Hrubri_0653), Hrubri_1002.
- Heme => Heme O. Heme + H2O + trans,trans-Farnesyl diphosphate <=> Heme O + Diphosphate (R07411, EC 2.5.1.141). Catalysed by heme o synthase: ctaB (Hrubri_4084).
- Heme O => Heme A. Heme O + H2O + 2 Acceptor <=> Heme A + 2 Reduced acceptor (R07412, EC 1.17.99.9). Catalysed by heme a synthase: ctaA (Hrubri_4085).
- Heme => Biliverdin-IX-delta + Fe2+. Heme + 3 Reduced acceptor + 3 Oxygen <=> Biliverdin-IX-delta + CO + Fe2+ + 3 Acceptor + 3 H2O (R11816, EC 1.14.99.58). Catalysed by heme oxygenase (biliverdin-IX-beta and delta-forming): hemO (Hrubri_4500).
- Heme => Biliverdin-IX-beta + Fe2+. Heme + 3 Reduced acceptor + 3 Oxygen <=> Biliverdin-IX-beta + CO + Fe2+ + 3 Acceptor + 3 H2O (R11817, EC 1.14.99.58). Catalysed by heme oxygenase (biliverdin-IX-beta and delta-forming): hemO.
- Cob(I)alamin => Cobamide coenzyme. ATP + Cob(I)alamin <=> Triphosphate + Cobamide coenzyme (R01492, EC 2.5.1.17). Catalysed by cob(I)alamin adenosyltransferase: Hrubri_3793; cob(I)alamin adenosyltransferase: cobA.
- Cobinamide => Adenosyl cobinamide. ATP + Cobinamide <=> Triphosphate + Adenosyl cobinamide (R07268, EC 2.5.1.17). Catalysed by cob(I)alamin adenosyltransferase: Hrubri_3793; cob(I)alamin adenosyltransferase: cobA.

Compounds on the reference map, across all species:
L-Glutamate; Heme; Glycine; L-Threonine; Cobamide coenzyme; 5-Aminolevulinate; Bilirubin; Biliverdin; Cytochrome c; Cob(II)alamin; Siroheme; Cob(I)alamin; Porphobilinogen; Aquacob(III)alamin; Hydroxymethylbilane; Uroporphyrinogen III; Protoporphyrinogen IX; Hemoglobin; Chlorophyllide; Protoporphyrin; Precorrin 2; Uroporphyrin III; 4,5-Dioxopentanoate; Cyanocobalamin; Protochlorophyllide; L-Glutamyl-tRNA(Glu); Transferrin[Fe(II)]2; Dimethylbenzimidazole; Transferrin[Fe(III)]2; (R)-1-Aminopropan-2-ol; Coproporphyrinogen III; Aminoimidazole ribotide; Magnesium protoporphyrin; (S)-4-Amino-5-oxopentanoate; D-1-Aminopropan-2-ol O-phosphate; Magnesium protoporphyrin monomethyl ester; N1-(5-Phospho-alpha-D-ribosyl)-5,6-dimethylbenzimidazole; Chlorophyll a; Chlorophyll b; Uroporphyrinogen I; Uroporphyrin I; Coproporphyrinogen I; Coproporphyrin I; Coproporphyrin III; Precorrin 3A; Cobyrinate; Cobinamide; alpha-Ribazole; Coenzyme F430; Sirohydrochlorin; Apoferritin; Apotransferrin; Oxyhemoglobin; Myoglobin; Cytochrome a; Catalase; Peroxidase; (3Z)-Phycocyanobilin; Bilirubin beta-diglucuronide; L-Urobilinogen; I-Urobilinogen; D-Urobilinogen; L-Urobilin; Urobilin; D-Urobilin; Pheophytin a; Bacteriopheophytin; (3Z)-Phycoerythrobilin; (3Z)-Phytochromobilin; Precorrin 6Y; Precorrin 6X; Hydrogenobyrinate; Precorrin 3B; Precorrin 4; Precorrin 8X; Precorrin 5; Hydrogenobyrinate a,c diamide; Cob(II)yrinate a,c diamide; Cob(I)yrinate a,c diamide; Adenosyl cobyrinate a,c diamide; Adenosyl cobyrinate hexaamide; Adenosyl cobinamide; Adenosyl cobinamide phosphate; Adenosine-GDP-cobinamide; Bacteriochlorophyll a; Bacteriochlorophyll b; Cobalt-sirohydrochlorin; Cobalt-precorrin 4; Cobalt-precorrin 6; Cobalt-dihydro-precorrin 6; Cobalt-precorrin 8; 15,16-Dihydrobiliverdin; 13(1)-Hydroxy-magnesium-protoporphyrin IX 13-monomethyl ester; 13(1)-Oxo-magnesium-protoporphyrin IX 13-monomethyl ester; Divinylprotochlorophyllide; Divinyl chlorophyllide a; Divinylchlorophyll a; Zn-Bacteriochlorophyll a; L-Threonine O-3-phosphate; Fe2+; Fe3+; Heme A; Heme O; Cobalt-precorrin 5A; Cobalt-precorrin 5B; Cobalt-precorrin 7; 7(1)-Hydroxychlorophyllide a; Chlorophyllide b; Cobalt-factor III; Pheophorbide a; Red chlorophyll catabolite; Pyropheophorbide a; Primary fluorescent chlorophyll catabolite; 7(1)-Hydroxychlorophyll a; 3-Vinylbacteriochlorophyllide a; 3-Hydroxyethylbacteriochlorophyllide a; 3-Hydroxyethylchlorophyllide a; Bacteriochlorophyllide a; Bacteriochlorophyllide b; 8-Ethyl-12-methyl-3-vinylbacteriochlorophyllide d; Bacteriochlorophyllide d; Bacteriochlorophyllide c; Bacteriochlorophyll d; Bacteriochlorophyll c; Ferritin; 5-Oxo-delta-bilirubin; Geranylgeranyl bacteriochlorophyllide a; Fe-coproporphyrin III; 8,12-Diethyl-3-vinylbacteriochlorophyllide d; 12-Ethyl-8-propyl-3-vinylbacteriochlorophyllide d; 12-Ethyl-8-isobutyl-3-vinylbacteriochlorophyllide d; 8-Ethyl-12-methylbacteriochlorophyllide d; 8,12-Diethylbacteriochlorophyllide d; 12-Ethyl-8-propylbacteriochlorophyllide d; 12-Ethyl-8-isobutylbacteriochlorophyllide d; Geranylgeranyl bacteriochlorophyllide b; Nickel-sirohydrochlorin; Nickel-sirohydrochlorin a,c-diamide; 15,17(3)-Seco-F430-17(3)-acid; Bacteriochlorophyllide e; Biliverdin-IX-delta; Biliverdin-IX-beta; 5-Hydroxybenzimidazole; 12,18-Didecarboxysiroheme; Dihydro-heme d1; Heme d1; 5-Methoxybenzimidazole; 5-Methoxy-6-methylbenzimidazole

Modules complete in this genome:
- Heme biosynthesis, plants and bacteria, glutamate => heme (M00121)
- Cobalamin biosynthesis, cobyrinate a,c-diamide => cobalamin (M00122)

Related pathways:
- Purine metabolism; Alanine, aspartate and glutamate metabolism; Glycine, serine and threonine metabolism; Riboflavin metabolism
